phospholipid remodeling (phosphatidylcholine, yeast)

Organism: Cajanus Cajan
Source: PigeonpeaCyc enzyme list, placed on PMN pathways by enzyme name (computationally predicted pathway/genome database)

Reactions in order:
1. 1,2-dipalmitoyl-phosphatidylcholine + H2O => 1-16:0-2-lysophosphatidylcholine + palmitate + H+ (EC 3.1.1.4; RXN-15065)
   no enzyme is linked to this step in the database
   follows step 2
2. 1-16:0-2-lysophosphatidylcholine + palmitoyl-CoA <=> 1,2-dipalmitoyl-phosphatidylcholine + coenzyme A (EC 2.3.1.23; RXN-15066)
   no enzyme is linked to this step in the database
   follows step 3
3. a phosphatidylcholine + a 1,2-diacyl-sn-glycerol => a triacyl-sn-glycerol + a 2-lysophosphatidylcholine (EC 2.3.1.158; RXN-1641)
   enzyme: Phospholipid:diacylglycerol acyltransferase, encoded by CAJAN_17726.1, CAJAN_16479.1, CAJAN_04048.1, CAJAN_21620.1

Genes (4): CAJAN_17726.1, CAJAN_16479.1, CAJAN_04048.1, CAJAN_21620.1

Identifier: PWY-7416
Pathway class: Phosphatidylcholine Biosynthesis
Linked pathways: 1,2-dipalmitoyl-phosphatidylcholine -> phosphatidylcholine biosynthesis V
Evidence in the reference record: experimental
References: PMID 22345606, 14321173, 31173, 14413818, 17726007, 16339082, 22090344, 19608739, 7871882, 16135509, 16267052, 20332534, 9930410, 15588229

Summary (from the reference record of this pathway):
The homeostasis of glycerophospholipids constitutes an indispensable element for buildup, maintenance and component dynamics of cell membranes in all organisms. The many different phospholipid molecular species found in yeast basically vary in their composition of fatty acids esterified to the sn-1 and sn-2 position of a phosphorylated glycerol and a head group which can either be a choline, ethanolamine, L-serine, myo-inositol or the one phospholipid without a head group, i.e. phosphatidate (for example 1-18:1-2-18:1-phosphatidylethanolamine) [PMID 14321173, 22345606]. After the de novo synthesis of phospholipids in the Kennedy pathway (see diacylglycerol and triacylglycerol biosynthesis, phosphatidylcholine biosynthesis I) glycerophospholipids can be degraded (see triacylglycerol degradation, phospholipids degradation) and remodeled (this pathway; see also phospholipid remodeling (phosphatidylethanolamine) and phospholipid remodeling (phosphatidate)). The latter has been proposed by William E.M. Lands [PMID 14413818] who describes in the eponymous 'Lands cycle' a de-acylation-re-acylation process of phospholipids typically characterized by saturated acyl chains at the sn-1 and unsaturated acyl chains at the sn-2 position [PMID 7871882].

This remodeling process starts with the de-acylation at the sn-2 position of phospholipids catalyzed by phospholipases (e.g. phospholipase A2) generating the corresponding lyso-phospholipids. The resulting lyso-phospholipids represent the substrates for acyl-CoA dependent lyso-phospholipid acyltransferases or phospholipid transacylases which can re-acylate the sn-2 position. Generally, the Lands cycle constitutes an exchange of fatty acids at the sn-2 position which is an substantial factor in the maintenance of the homeostasis of phospholipids [PMID 17010666]. This de- and re-acylation process translates into many physiological functions, for example increasing membrane fluidity through a higher percentage of unsaturated acyl chains, re-esterification of exogenous lyso-phospholipids [PMID 17726007], buffering excess toxic fatty acids [PMID 22090344, 19608739] and maintenance of the intrinsic membrane curvature necessary to preserve membrane integrity [PMID 16339082, 31173].

In the phosphatidylcholine remodeling pathway the de-acylation of 1,2-dipalmitoyl-phosphatidylcholine is catalyzed by the phospholipase A2 activity of the triacylglycerol lipase TGL4p [PMID 16135509, 16267052, 20332534] whereas the re-acylation of 1-16:0-2-lysophosphatidylcholine is carried out by the acyl-CoA dependent lyso-phosphatidylcholine acyltransferase (TAZ1p) [PMID 9930410, 15588229]. Phosphatidylcholine (PC) is a very dominant phospholipid species in membranes of most eukaryotic organisms [PMID 17010666] and as such its homeostasis must be under a very tight control to ensure the proper functioning of cell membranes [PMID 16339082].
